pentose phosphate pathway (oxidative branch) I

Organism: Mimulus guttatus
Source: MguttatusCyc enzyme list, placed on PMN pathways by enzyme name (computationally predicted pathway/genome database)

Steps:
1. D-glucopyranose 6-phosphate + NADP+ => 6-phospho D-glucono-1,5-lactone + NADPH + H+ (EC 1.1.1.49; GLU6PDEHYDROG-RXN)
   enzyme: NADP+-dependent glucose-6-phosphate dehydrogenase, encoded by Migut.K01008, Migut.K01437, Migut.M00044, Migut.H00061
2. 6-phospho D-glucono-1,5-lactone + H2O => H+ + D-gluconate 6-phosphate (EC 3.1.1.31; 6PGLUCONOLACT-RXN)
   enzyme: 6-phosphogluconolactonase, encoded by Migut.E00043, Migut.F00167, Migut.F01002
3. D-gluconate 6-phosphate + NADP+ => D-ribulose 5-phosphate + CO2 + NADPH (EC 1.1.1.44; RXN-9952)
   enzyme: 6-phosphogluconate dehydrogenase, decarboxylating, encoded by Migut.E01226, Migut.H00569

Genes (9): Migut.K01008, Migut.K01437, Migut.M00044, Migut.H00061, Migut.E00043, Migut.F00167, Migut.F01002, Migut.E01226, Migut.H00569

Identifier: OXIDATIVEPENT-PWY
Pathway class: Pentose Phosphate Pathways
Part of: pentose phosphate pathway
Linked pathways: D-ribulose 5-phosphate -> pentose phosphate pathway (non-oxidative branch); D-gluconate 6-phosphate -> Entner-Doudoroff shunt
Evidence in the reference record: experimental

Summary (from the reference record of this pathway):
General Information: The pentose phosphate pathway is an alternative way of oxidizing glucose. This oxidation is coupled with NADPH synthesis. The pathway has two primary reaction sequences: the pentose phosphate pathway (oxidative branch) I and the pentose phosphate pathway (non-oxidative branch). In the former (the branch represented here), β-D-glucose 6-phosphate is oxidized to D-ribulose 5-phosphate; this step is the source of reducing equivalents for biosynthesis reactions in the shape of NADPH. The subsequent non-oxidative portion represents a series of transaldolase and transketolase reactions, in which D-ribulose 5-phosphate is converted into β-D-fructofuranose 6-phosphate and D-glyceraldehyde 3-phosphate. As a result this pathway is a source of reducing power and is also important for the conversion of hexoses to pentoses. This pathway is usually understood to be cytosolic. However, it was shown in spinach that the complete set of pentose phosphate pathway enzymes could be found in the chloroplasts of leaf cells, whereas only enzymes covering the first two steps of the pathway could be found in the cytosol [PMID 12228497].
